# Exopolysaccharide biosynthesis - Oricola thermophila
KEGG pathway orm00543
Organism: Oricola thermophila (Prokaryotes > Bacteria > Alphaproteobacteria > Oricola)
Derived from the reference map by orthology, which does not show that the pathway is active here.
Class: Metabolism > Glycan biosynthesis and metabolism

[Genes]
  cysE (HTY61_06155): serine O-acetyltransferase [K00640; EC 2.3.1.30]
  HTY61_05425: sugar transferase [K16566]
